One subsystem of EMBL GEMs Myroides guanonis DSM 26542, a genome-scale metabolic model of Myroides guanonis DSM 26542: 13 reactions and 7 genes.
The model file names no subsystems; reactions are grouped by the subsystem or pathway that their identifiers have in BiGG, VMH, KEGG or MetaCyc, so a group may be only a fragment of its pathway.

1. Dihydrofolate reductase
   7,8-Dihydrofolate + Nicotinamide adenine dinucleotide phosphate <-> Nicotinamide adenine dinucleotide phosphate - reduced + Folate  (cytosol)
   Genes: WP_090679807.1

2. Formate-tetrahydrofolate ligase, EC 6.3.4.3
   ATP + Formate + 5,6,7,8-Tetrahydrofolate -> 10-Formyltetrahydrofolate + ADP + Phosphate  (cytosol)
   Genes: WP_090678753.1 or WP_090679676.1

3. Methenyltetrahydrofolate cyclohydrolase, EC 3.5.4.9
   H2O + 5,10-Methenyltetrahydrofolate <-> 10-Formyltetrahydrofolate + H+  (cytosol)
   Genes: WP_090678753.1 or WP_090679676.1

4. Glycolaldehyde dehydrogenase, EC 1.2.1.21
   Glycolaldehyde + H2O + Nicotinamide adenine dinucleotide -> Glycolate + 2 H+ + Nicotinamide adenine dinucleotide - reduced  (cytosol)

5. 2-amino-4-hydroxy-6-hydroxymethyldihydropteridine diphosphokinase
   ATP + 2 Amino 4 hydroxy 6 hydroxymethyl 7 8 dihydropteridine -> AMP + H+ + 2 Amino 4 hydroxy 6 hydroxymethyl 7 8 dihydropteridine diphosphate  (cytosol)

6. Dihydropteroate synthase, EC 2.5.1.15
   4-Aminobenzoate + 2 Amino 4 hydroxy 6 hydroxymethyl 7 8 dihydropteridine diphosphate -> Dihydropteroate + Diphosphate  (cytosol)
   Genes: WP_090680594.1

7. Methylenetetrahydrofolate dehydrogenase (NADP), EC 1.5.1.5
   5,10-Methylenetetrahydrofolate + Nicotinamide adenine dinucleotide phosphate <-> 5,10-Methenyltetrahydrofolate + Nicotinamide adenine dinucleotide phosphate - reduced  (cytosol)
   Genes: WP_090678753.1

8. Tetrahydrofolate aminomethyltransferase, EC 2.1.2.10
   H2O + 5,10-Methenyltetrahydrofolate -> 5-Formyltetrahydrofolate + H+  (cytosol)
   Genes: WP_090677279.1

9. Aminomethyltransferase, EC 2.1.2.10
   5-Formyltetrahydrofolate + H+ -> H2O + 5,10-Methenyltetrahydrofolate  (cytosol)
   Genes: WP_090678049.1

10. 5 formethyltetrahydrofolate cyclo ligase, EC 6.3.3.2
   5-Formyltetrahydrofolate + ATP -> ADP + 5,10-Methenyltetrahydrofolate + Phosphate  (cytosol)
   Genes: WP_090678049.1

11. 5,10-methylenetetrahydrofolate reductase (NADH), EC 1.5.1.20
   2 H+ + 5,10-Methylenetetrahydrofolate + Nicotinamide adenine dinucleotide - reduced -> 5-Methyltetrahydrofolate + Nicotinamide adenine dinucleotide  (cytosol)
   Genes: WP_090679878.1

12. 5,10-methylenetetrahydrofolate reductase (NADH), EC 1.5.1.20
   H+ + 5,10-Methylenetetrahydrofolate + Nicotinamide adenine dinucleotide - reduced -> 5-Methyltetrahydrofolate + Nicotinamide adenine dinucleotide  (cytosol)
   Genes: WP_090679878.1

13. 5 10 methylenetetrahydrofolatereductase  NADPH, EC 1.5.1.20
   2 H+ + 5,10-Methylenetetrahydrofolate + Nicotinamide adenine dinucleotide phosphate - reduced -> 5-Methyltetrahydrofolate + Nicotinamide adenine dinucleotide phosphate  (cytosol)
   Genes: WP_090679878.1

Genes: WP_090679807.1, WP_090680594.1, WP_090678049.1, WP_090678753.1, WP_090679676.1, WP_090679878.1, WP_090677279.1

Subsystem: Folate Metabolism